A KEGG organism pathway
Organism: Chrysemys picta (western painted turtle) (Eukaryotes > Animals > Reptiles > Testudines)
Derived from the reference map by orthology, which does not show that the pathway is active here.

Reaction sequence 1:
1) sn-Glycerol 3-phosphate => 1-Acyl-sn-glycerol 3-phosphate. sn-Glycerol 3-phosphate + Acyl-CoA <=> 1-Acyl-sn-glycerol 3-phosphate + CoA (R00851, EC 2.3.1.15). Catalysed by glycerol-3-phosphate O-acyltransferase 1/2: GPAM (101932383), GPAT2 (101944347); glycerol-3-phosphate O-acyltransferase 3/4: GPAT3 (101940911), GPAT4 (101943896).
2) 1-Acyl-sn-glycerol 3-phosphate => Phosphatidate. Phosphatidate + CoA <=> 1-Acyl-sn-glycerol 3-phosphate + Acyl-CoA (R02241, EC 2.3.1.51). Catalysed by lysophosphatidate acyltransferase: AGPAT2 (101943398), AGPAT1 (101944318); lysocardiolipin and lysophospholipid acyltransferase: LCLAT1 (101951946); lysophospholipid acyltransferase 1/2: MBOAT1 (101939129), MBOAT2 (101945255); lysophosphatidic acid acyltransferase / lysophosphatidylinositol acyltransferase: AGPAT4 (101945765), AGPAT3 (101950477); lysophosphatidiate acyltransferase: AGPAT5 (101945357).
3) Phosphatidate => 1,2-Diacyl-sn-glycerol. Phosphatidate + H2O <=> 1,2-Diacyl-sn-glycerol + Orthophosphate (R02239, EC 3.1.3.4). Catalysed by phospholipid phosphatase: PLPP1 (101934148), PLPP2 (101945684), PLPP3 (101948636), 101949714; phosphatidate phosphatase LPIN: LPIN2 (101940427), LPIN3 (101943768), LPIN1 (101948683); diacylglycerol diphosphate phosphatase / phosphatidate phosphatase: PLPP4 (101932557), PLPP5 (101938427).
4) 1,2-Diacyl-sn-glycerol => Triacylglycerol. Triacylglycerol + CoA <=> 1,2-Diacyl-sn-glycerol + Acyl-CoA (R02251, EC 2.3.1.20). Catalysed by diacylglycerol O-acyltransferase 1: DGAT1 (101950960), 101951746; diacylglycerol O-acyltransferase 2: DGAT2 (101930999), 101950557; 2-acylglycerol O-acyltransferase 3: MOGAT3 (101938904).

Reaction sequence 2:
1) Triacylglycerol => 1,2-Diacyl-sn-glycerol. Triacylglycerol + H2O <=> 1,2-Diacyl-sn-glycerol + Fatty acid (R02250, EC 3.1.1.3). Catalysed by bile salt-stimulated lipase: CEL (101947213); pancreatic triacylglycerol lipase: 101946199; pancreatic lipase-related protein 1: 101934095; pancreatic lipase-related protein 3: 101934651; patatin-like phospholipase domain-containing protein 2: 101936184, PNPLA2 (101948343); hepatic triacylglycerol lipase: LIPC (101931103); endothelial lipase: LIPG (101949065).
2) 1,2-Diacyl-sn-glycerol => 1-Acylglycerol. 1,2-Diacyl-sn-glycerol + H2O <=> 1-Acylglycerol + Fatty acid (R02687, EC 3.1.1.3). Catalysed by bile salt-stimulated lipase: CEL; pancreatic triacylglycerol lipase: 101946199; pancreatic lipase-related protein 1: 101934095; pancreatic lipase-related protein 3: 101934651; patatin-like phospholipase domain-containing protein 2: 101936184, PNPLA2; hepatic triacylglycerol lipase: LIPC; endothelial lipase: LIPG.
3) 1-Acylglycerol => Glycerol. 1-Acylglycerol + H2O <=> Glycerol + Fatty acid (R01351, EC 3.1.1.23). Catalysed by acylglycerol lipase: MGLL (101940083); abhydrolase domain-containing protein 16A: ABHD16A (101946834).

Further reactions:
* Glycerol => sn-Glycerol 3-phosphate. ATP + Glycerol <=> ADP + sn-Glycerol 3-phosphate (R00847, EC 2.7.1.30). Catalysed by glycerol kinase: GK (101945132).
* 1-Acylglycerol => 1-Acyl-sn-glycerol 3-phosphate. ATP + 1-Acylglycerol <=> ADP + 1-Acyl-sn-glycerol 3-phosphate (R02757, EC 2.7.1.94). Catalysed by acylglycerol kinase: AGK (101942929).
* 1-Acylglycerol => 1,2-Diacyl-sn-glycerol. Acyl-CoA + 1-Acylglycerol <=> CoA + 1,2-Diacyl-sn-glycerol (R03755, EC 2.3.1.22). Catalysed by 2-acylglycerol O-acyltransferase 3: MOGAT3; 2-acylglycerol O-acyltransferase 2: 101938632, MOGAT2 (101954169); 2-acylglycerol O-acyltransferase 1: MOGAT1 (101947245); DGAT1/2-independent enzyme synthesizing storage lipids: TMEM68 (101952073).
* 1,2-Diacyl-sn-glycerol => Phosphatidate. ATP + 1,2-Diacyl-sn-glycerol <=> ADP + Phosphatidate (R02240, EC 2.7.1.107). Catalysed by diacylglycerol kinase (ATP): DGKD (101932654), DGKZ (101932990), DGKA (101933664), DGKG (101936224), DGKB (101939308), DGKK (101940221), DGKI (101940928), DGKH (101943810), DGKE (101946155), DGKQ (101950066), 101950294.
* Digalactosyl-diacylglycerol => 1,2-Diacyl-3-beta-D-galactosyl-sn-glycerol. Digalactosyl-diacylglycerol + H2O <=> 1,2-Diacyl-3-beta-D-galactosyl-sn-glycerol + D-Galactose (R04470, EC 3.2.1.22). Catalysed by alpha-galactosidase: GLA (101931628).
* Triacylglycerol => Fatty acid + 1,2-Diacyl-sn-glycerol. Glycerol + Fatty acid <=> Triacylglycerol (R01350, EC 3.1.1.34). Catalysed by lipoprotein lipase: LPL (101932991).
* 1-Acylglycerol => 1,2-Diacyl-sn-glycerol. 2,3-Dehydroacyl-CoA + 1-Acylglycerol <=> CoA + 1,2-Diacyl-sn-glycerol (R03756, EC 2.3.1.22). Catalysed by 2-acylglycerol O-acyltransferase 3: MOGAT3; 2-acylglycerol O-acyltransferase 2: 101938632, MOGAT2; 2-acylglycerol O-acyltransferase 1: MOGAT1; DGAT1/2-independent enzyme synthesizing storage lipids: TMEM68.
* Glycerone => Glycerone phosphate. ATP + Glycerone <=> ADP + Glycerone phosphate (R01011, EC 2.7.1.29). Catalysed by triose/dihydroxyacetone kinase / FAD-AMP lyase (cyclizing): TKFC (101934870).
* Glycerol <=> D-Glyceraldehyde. Glycerol + NAD+ <=> D-Glyceraldehyde + NADH + H+ (R01036, EC 1.1.1.21). Catalysed by aldehyde reductase: 101941450, 101945074.
* D-Glyceraldehyde <=> D-Glycerate. D-Glyceraldehyde + NAD+ + H2O <=> D-Glycerate + NADH + H+ (R01752, EC 1.2.1.3). Catalysed by aldehyde dehydrogenase (NAD+): ALDH3A2 (101940558), ALDH16A1 (101950187), ALDH2 (101952242); aldehyde dehydrogenase family 9 member A1: ALDH9A1 (101934924); aldehyde dehydrogenase family 7 member A1: ALDH7A1 (101937973).
* D-Glycerate => 2-Phospho-D-glycerate. D-Glycerate + ATP <=> 2-Phospho-D-glycerate + ADP (R08572, EC 2.7.1.165). Catalysed by glycerate 2-kinase: GLYCTK (101948449).
* Glycerol <=> D-Glyceraldehyde. Glycerol + NADP+ <=> D-Glyceraldehyde + NADPH + H+ (R01041, EC 1.1.1.2, 1.1.1.21). Catalysed by alcohol dehydrogenase (NADP+): AKR1A1 (101951623); aldehyde reductase: 101941450, 101945074.

The pathway described above: Glycerolipid metabolism - Chrysemys picta (western painted turtle)
KEGG pathway cpic00561
Class: Metabolism > Lipid metabolism

Modules complete in this genome:
* Acylglycerol degradation (M00098)
* Triacylglycerol biosynthesis (M00089)
